# Mitophagy - yeast - Cryptococcus bacillisporus
KEGG pathway cbas04139
Organism: Cryptococcus bacillisporus (Eukaryotes > Fungi > Basidiomycetes > Tremellomycetes)
Projected from a reference pathway through KEGG orthologs, so not all of it need apply to this organism.
Class: Cellular Processes > Transport and catabolism

Interactions and regulation (reference wiring, genes placed by orthology)
  Sirolimus (JAN/USAN/INN) is linked to I312_104049 (relation type not given).
  I312_104049 activates the complex of I312_101588 + I312_102278.
  I312_102014 activates I312_103462 by phosphorylation.
  I312_103462 activates I312_104363 by phosphorylation.
  I312_104363 activates I312_106200 by phosphorylation.
  I312_100944 activates I312_101702 by phosphorylation.
  I312_101702 indirectly activates I312_103961/I312_104411/I312_104703.
  I312_104210 activates I312_101835.
  I312_101835 activates I312_103543.
  I312_105289 activates I312_101835.

Genes
  I312_101339 (91981387): 1-phosphatidylinositol-4-phosphate 5-kinase [K00889; EC 2.7.1.68]
  I312_103030 (91983076): DNA polymerase gamma 1 [K02332; EC 2.7.7.7]
  I312_102014 (91982062): classical protein kinase C alpha type [K02677; EC 2.7.11.13]
  I312_103961 (91984006): casein kinase II subunit alpha [K03097; EC 2.7.11.1]
  I312_104411 (91984456): casein kinase II subunit beta [K03115]
  I312_104703 (91984748): casein kinase II subunit beta [K03115]
  I312_101702 (91981750): p38 MAP kinase [K04441; EC 2.7.11.24]
  I312_106200 (91986243): mitogen-activated protein kinase 7 [K04464; EC 2.7.11.24]
  I312_104049 (91984094): serine/threonine-protein kinase mTOR [K07203; EC 2.7.11.1]
  I312_100776 (91980824): serine/threonine-protein kinase ULK2 [K08269; EC 2.7.11.1]
  I312_104363 (91984408): mitogen-activated protein kinase kinase [K08294; EC 2.7.12.2]
  I312_103543 (91983588): autophagy-related protein 11 [K08330]
  I312_100897 (91980945): GABA(A) receptor-associated protein [K08341]
  I312_101588 (91981636): small nuclear ribonucleoprotein D3 [K11088]
  I312_100944 (91980992): mitogen-activated protein kinase kinase [K11227; EC 2.7.12.2]
  I312_103462 (91983507): mitogen-activated protein kinase kinase kinase [K11229; EC 2.7.11.25]
  I312_102278 (91982326): paired amphipathic helix protein Sin3a [K11644]
  I312_105532 (91985577): ubiquitin carboxyl-terminal hydrolase 10 [K11841; EC 3.4.19.12]
  I312_101835 (91981883): dynamin 1-like protein [K17065; EC 3.6.5.5]
  I312_105289 (91985334): mitochondrial distribution and morphology protein 12 [K17765]
  I312_101949 (91981997): mitochondrial proton/calcium exchanger protein [K17800]
  I312_104210 (91984255): mitochondrial fission 1 protein [K17969]
  I312_106483 (91986526): protein phosphatase PTC6 [K19708; EC 3.1.3.16, 3.1.3.43]
